Urea cycle in Haloferax elongans ATCC BAA-1513

Class: Nitrogen metabolism. Proteins placed by automatic annotation (unreviewed entries).

Sub-pathway: L-ornithine and urea from L-arginine
Step 1 of 1: arginase (EC 3.5.3.1). Genes: C453_10275 (M0HPV2)
  L-arginine + H2O = urea + L-ornithine [RHEA:20569]
